Organism: Serinibacter arcticus. Proteins placed by automatic annotation (unreviewed entries).

Sub-pathway: 5-phospho-alpha-D-ribose 1-diphosphate from D-ribose 5-phosphate (route I)
Step 1 of 1: ribose-phosphate diphosphokinase (EC 2.7.6.1). Genes: prs (C8046_16335, A0A2U1ZYB3), prs (SERN_2788, A0A4Z1E328)
  D-ribose 5-phosphate + ATP = 5-phospho-alpha-D-ribose 1-diphosphate + AMP + H(+) [RHEA:15609]

Pathway: 5-phospho-alpha-D-ribose 1-diphosphate biosynthesis (metabolic intermediate biosynthesis) in Serinibacter arcticus.
